DTTP biosynthesis in Kibdelosporangium phytohabitans

Class: Pyrimidine metabolism. Proteins placed by automatic annotation (unreviewed entries).

Member: thymidylate synthase (EC 2.1.1.45). Genes: thyA (AOZ06_38720, A0A0N9IAB9)
  dUMP + (6R)-5,10-methylene-5,6,7,8-tetrahydrofolate = 7,8-dihydrofolate + dTMP [RHEA:12104]
Member: thymidylate synthase (FAD) (EC 2.1.1.148). Genes: thyX (AOZ06_44015, A0A0N9I4L5)
  dUMP + (6R)-5,10-methylene-5,6,7,8-tetrahydrofolate + NADPH + H(+) = dTMP + (6S)-5,6,7,8-tetrahydrofolate + NADP(+) [RHEA:29043]
